Organism: Amycolatopsis pretoriensis. Proteins placed by automatic annotation (unreviewed entries).

Sub-pathway: pyridoxal 5'-phosphate from pyridoxine 5'-phosphate
Step 1 of 1: pyridoxal 5'-phosphate synthase (EC 1.4.3.5). Genes: pdxH (SAMN05421837_111162, A0A1H5RGZ5)
  pyridoxine 5'-phosphate + O2 = pyridoxal 5'-phosphate + H2O2 [RHEA:15149]
  pyridoxamine 5'-phosphate + O2 + H2O = pyridoxal 5'-phosphate + H2O2 + NH4(+) [RHEA:15817]

Pathway: pyridoxal 5'-phosphate salvage (cofactor metabolism) in Amycolatopsis pretoriensis.
